Organism: Streptomyces avermitilis MA-4680 = NBRC 14893. Proteins placed by automatic annotation (unreviewed entries).

Sub-pathway: L-alanine and anthranilate from L-kynurenine
Step 1 of 1: kynureninase (EC 3.7.1.3). Genes: kynU (SAVERM_4527, Q82ET6)
  3-hydroxy-L-kynurenine + H2O = 3-hydroxyanthranilate + L-alanine + H(+) [RHEA:25143]
  L-kynurenine + H2O = anthranilate + L-alanine + H(+) [RHEA:16813]

Pathway: L-kynurenine degradation (amino-acid degradation) in Streptomyces avermitilis MA-4680 = NBRC 14893.
